Coenzyme F0 biosynthesis in Nocardioides marinus

Class: Cofactor biosynthesis. Proteins placed by automatic annotation (unreviewed entries).

Member: 5-amino-6-(D-ribitylamino)uracil--L-tyrosine 4-hydroxyphenyl transferase (EC 2.5.1.147); 7,8-didemethyl-8-hydroxy-5-deazariboflavin synthase (EC 4.3.1.32). Genes: BKA05_000653 (A0A7Y9YBH4)
  5-amino-6-(D-ribitylamino)uracil + L-tyrosine + S-adenosyl-L-methionine = 5-amino-5-(4-hydroxybenzyl)-6-(D-ribitylimino)-5,6-dihydrouracil + 2-iminoacetate + 5'-deoxyadenosine + L-methionine + H(+) [RHEA:55200]
  5-amino-5-(4-hydroxybenzyl)-6-(D-ribitylimino)-5,6-dihydrouracil + S-adenosyl-L-methionine = 7,8-didemethyl-8-hydroxy-5-deazariboflavin + 5'-deoxyadenosine + L-methionine + NH4(+) + H(+) [RHEA:55204]
